L-threonine biosynthesis in Macrococcus hajekii

Class: Amino-acid biosynthesis. Proteins placed by automatic annotation (unreviewed entries).

Sub-pathway: L-threonine from L-aspartate
Step 1 of 5: aspartate kinase (EC 2.7.2.4). Genes: ERX37_05950 (A0A4R6BJ79)
  L-aspartate + ATP = 4-phospho-L-aspartate + ADP [RHEA:23776]
Step 2 of 5: aspartate-semialdehyde dehydrogenase (EC 1.2.1.11). Genes: asd (ERX37_05945, A0A4R6BJM2)
  L-aspartate 4-semialdehyde + phosphate + NADP(+) = 4-phospho-L-aspartate + NADPH + H(+) [RHEA:24284]
